A KEGG organism pathway
Organism: Bombella sp. ESL0368 (Prokaryotes > Bacteria > Alphaproteobacteria > Bombella)
Genes are placed on KEGG's reference pathway by orthology. The organism may not use every step.

Reaction sequence 1:
1) Acetyl-[acyl-carrier protein] + Malonyl-[acyl-carrier protein] => Acetoacetyl-[acp]. Acetyl-[acyl-carrier protein] + Malonyl-[acyl-carrier protein] <=> Acetoacetyl-[acp] + CO2 + Acyl-carrier protein (R04355, EC 2.3.1.179, 2.3.1.41). Catalysed by 3-oxoacyl-[acyl-carrier-protein] synthase I: GN304_00895; 3-oxoacyl-[acyl-carrier-protein] synthase II: fabF (GN304_04775).
2) Acetoacetyl-[acp] <=> (3R)-3-Hydroxybutanoyl-[acyl-carrier protein]. (3R)-3-Hydroxybutanoyl-[acyl-carrier protein] + NADP+ <=> Acetoacetyl-[acp] + NADPH + H+ (R04533, EC 1.1.1.100). Catalysed by 3-oxoacyl-[acyl-carrier protein] reductase: GN304_03590, fabG (GN304_04785).
3) (3R)-3-Hydroxybutanoyl-[acyl-carrier protein] <=> But-2-enoyl-[acyl-carrier protein]. (3R)-3-Hydroxybutanoyl-[acyl-carrier protein] <=> But-2-enoyl-[acyl-carrier protein] + H2O (R04428, EC 4.2.1.59). Catalysed by 3-hydroxyacyl-[acyl-carrier-protein] dehydratase: fabZ (GN304_03245).
4) But-2-enoyl-[acyl-carrier protein] <=> Butyryl-[acp]. Butyryl-[acp] + NAD+ <=> But-2-enoyl-[acyl-carrier protein] + NADH + H+ (R04429, EC 1.3.1.9). Catalysed by enoyl-[acyl-carrier protein] reductase I: fabI (GN304_04990); enoyl-[acyl-carrier protein] reductase II: GN304_05230. Alternatively: Butyryl-[acp] + NADP+ <=> But-2-enoyl-[acyl-carrier protein] + NADPH + H+ (R04430, EC 1.3.1.10). Catalysed by enoyl-[acyl-carrier protein] reductase I: fabI.
5) Butyryl-[acp] + Malonyl-[acyl-carrier protein] => 3-Oxohexanoyl-[acp]. Butyryl-[acp] + Malonyl-[acyl-carrier protein] <=> 3-Oxohexanoyl-[acp] + CO2 + Acyl-carrier protein (R04952, EC 2.3.1.179, 2.3.1.41). Catalysed by 3-oxoacyl-[acyl-carrier-protein] synthase I: GN304_00895; 3-oxoacyl-[acyl-carrier-protein] synthase II: fabF.
6) 3-Oxohexanoyl-[acp] <=> (3R)-3-Hydroxyhexanoyl-[acyl-carrier protein]. (3R)-3-Hydroxyhexanoyl-[acyl-carrier protein] + NADP+ <=> 3-Oxohexanoyl-[acp] + NADPH + H+ (R04953, EC 1.1.1.100). Catalysed by 3-oxoacyl-[acyl-carrier protein] reductase: GN304_03590, fabG.
7) (3R)-3-Hydroxyhexanoyl-[acyl-carrier protein] <=> trans-Hex-2-enoyl-[acp]. (3R)-3-Hydroxyhexanoyl-[acyl-carrier protein] <=> trans-Hex-2-enoyl-[acp] + H2O (R04954, EC 4.2.1.59). Catalysed by 3-hydroxyacyl-[acyl-carrier-protein] dehydratase: fabZ.
8) trans-Hex-2-enoyl-[acp] <=> Hexanoyl-[acp]. Hexanoyl-[acp] + NAD+ <=> trans-Hex-2-enoyl-[acp] + NADH + H+ (R04955, EC 1.3.1.9). Catalysed by enoyl-[acyl-carrier protein] reductase I: fabI; enoyl-[acyl-carrier protein] reductase II: GN304_05230. Alternatively: Hexanoyl-[acp] + NADP+ <=> trans-Hex-2-enoyl-[acp] + NADPH + H+ (R04956, EC 1.3.1.10). Catalysed by enoyl-[acyl-carrier protein] reductase I: fabI.
9) Hexanoyl-[acp] + Malonyl-[acyl-carrier protein] => 3-Oxooctanoyl-[acp]. Hexanoyl-[acp] + Malonyl-[acyl-carrier protein] <=> 3-Oxooctanoyl-[acp] + CO2 + Acyl-carrier protein (R04957, EC 2.3.1.179, 2.3.1.41). Catalysed by 3-oxoacyl-[acyl-carrier-protein] synthase I: GN304_00895; 3-oxoacyl-[acyl-carrier-protein] synthase II: fabF.
10) 3-Oxooctanoyl-[acp] <=> (3R)-3-Hydroxyoctanoyl-[acyl-carrier protein]. (3R)-3-Hydroxyoctanoyl-[acyl-carrier protein] + NADP+ <=> 3-Oxooctanoyl-[acp] + NADPH + H+ (R04536, EC 1.1.1.100). Catalysed by 3-oxoacyl-[acyl-carrier protein] reductase: GN304_03590, fabG.
11) (3R)-3-Hydroxyoctanoyl-[acyl-carrier protein] <=> trans-Oct-2-enoyl-[acp]. (3R)-3-Hydroxyoctanoyl-[acyl-carrier protein] <=> trans-Oct-2-enoyl-[acp] + H2O (R04537, EC 4.2.1.59). Catalysed by 3-hydroxyacyl-[acyl-carrier-protein] dehydratase: fabZ.
12) trans-Oct-2-enoyl-[acp] <=> Octanoyl-[acp]. Octanoyl-[acp] + NAD+ <=> trans-Oct-2-enoyl-[acp] + NADH + H+ (R04958, EC 1.3.1.9). Catalysed by enoyl-[acyl-carrier protein] reductase I: fabI; enoyl-[acyl-carrier protein] reductase II: GN304_05230. Alternatively: Octanoyl-[acp] + NADP+ <=> trans-Oct-2-enoyl-[acp] + NADPH + H+ (R04959, EC 1.3.1.10). Catalysed by enoyl-[acyl-carrier protein] reductase I: fabI.
13) Octanoyl-[acp] + Malonyl-[acyl-carrier protein] => 3-Oxodecanoyl-[acp]. Octanoyl-[acp] + Malonyl-[acyl-carrier protein] <=> 3-Oxodecanoyl-[acp] + CO2 + Acyl-carrier protein (R04960, EC 2.3.1.179, 2.3.1.41). Catalysed by 3-oxoacyl-[acyl-carrier-protein] synthase I: GN304_00895; 3-oxoacyl-[acyl-carrier-protein] synthase II: fabF.
14) 3-Oxodecanoyl-[acp] <=> (3R)-3-Hydroxydecanoyl-[acyl-carrier protein]. (3R)-3-Hydroxydecanoyl-[acyl-carrier protein] + NADP+ <=> 3-Oxodecanoyl-[acp] + NADPH (R04534, EC 1.1.1.100). Catalysed by 3-oxoacyl-[acyl-carrier protein] reductase: GN304_03590, fabG.
15) (3R)-3-Hydroxydecanoyl-[acyl-carrier protein] <=> trans-Dec-2-enoyl-[acp]. (3R)-3-Hydroxydecanoyl-[acyl-carrier protein] <=> trans-Dec-2-enoyl-[acp] + H2O (R04535, EC 4.2.1.59). Catalysed by 3-hydroxyacyl-[acyl-carrier-protein] dehydratase: fabZ.
16) trans-Dec-2-enoyl-[acp] <=> Decanoyl-[acp]. Decanoyl-[acp] + NAD+ <=> trans-Dec-2-enoyl-[acp] + NADH + H+ (R04961, EC 1.3.1.9). Catalysed by enoyl-[acyl-carrier protein] reductase I: fabI; enoyl-[acyl-carrier protein] reductase II: GN304_05230. Alternatively: Decanoyl-[acp] + NADP+ <=> trans-Dec-2-enoyl-[acp] + NADPH + H+ (R04962, EC 1.3.1.10). Catalysed by enoyl-[acyl-carrier protein] reductase I: fabI.
17) Decanoyl-[acp] + Malonyl-[acyl-carrier protein] => 3-Oxododecanoyl-[acp]. Decanoyl-[acp] + Malonyl-[acyl-carrier protein] <=> 3-Oxododecanoyl-[acp] + CO2 + Acyl-carrier protein (R04963, EC 2.3.1.179, 2.3.1.41). Catalysed by 3-oxoacyl-[acyl-carrier-protein] synthase I: GN304_00895; 3-oxoacyl-[acyl-carrier-protein] synthase II: fabF.
18) 3-Oxododecanoyl-[acp] <=> (3R)-3-Hydroxydodecanoyl-[acyl-carrier protein]. (3R)-3-Hydroxydodecanoyl-[acyl-carrier protein] + NADP+ <=> 3-Oxododecanoyl-[acp] + NADPH + H+ (R04964, EC 1.1.1.100). Catalysed by 3-oxoacyl-[acyl-carrier protein] reductase: GN304_03590, fabG.
19) (3R)-3-Hydroxydodecanoyl-[acyl-carrier protein] <=> trans-Dodec-2-enoyl-[acp]. (3R)-3-Hydroxydodecanoyl-[acyl-carrier protein] <=> trans-Dodec-2-enoyl-[acp] + H2O (R04965, EC 4.2.1.59). Catalysed by 3-hydroxyacyl-[acyl-carrier-protein] dehydratase: fabZ.
20) trans-Dodec-2-enoyl-[acp] <=> Dodecanoyl-[acyl-carrier protein]. Dodecanoyl-[acyl-carrier protein] + NAD+ <=> trans-Dodec-2-enoyl-[acp] + NADH + H+ (R04724, EC 1.3.1.9). Catalysed by enoyl-[acyl-carrier protein] reductase I: fabI; enoyl-[acyl-carrier protein] reductase II: GN304_05230. Alternatively: Dodecanoyl-[acyl-carrier protein] + NADP+ <=> trans-Dodec-2-enoyl-[acp] + NADPH + H+ (R04725, EC 1.3.1.10). Catalysed by enoyl-[acyl-carrier protein] reductase I: fabI.
21) Dodecanoyl-[acyl-carrier protein] + Malonyl-[acyl-carrier protein] => 3-Oxotetradecanoyl-[acp]. Dodecanoyl-[acyl-carrier protein] + Malonyl-[acyl-carrier protein] <=> 3-Oxotetradecanoyl-[acp] + CO2 + Acyl-carrier protein (R04726, EC 2.3.1.179, 2.3.1.41). Catalysed by 3-oxoacyl-[acyl-carrier-protein] synthase I: GN304_00895; 3-oxoacyl-[acyl-carrier-protein] synthase II: fabF.
22) 3-Oxotetradecanoyl-[acp] <=> (3R)-3-Hydroxytetradecanoyl-[acyl-carrier protein]. (3R)-3-Hydroxytetradecanoyl-[acyl-carrier protein] + NADP+ <=> 3-Oxotetradecanoyl-[acp] + NADPH + H+ (R04566, EC 1.1.1.100). Catalysed by 3-oxoacyl-[acyl-carrier protein] reductase: GN304_03590, fabG.
23) (3R)-3-Hydroxytetradecanoyl-[acyl-carrier protein] <=> trans-Tetradec-2-enoyl-[acp]. (3R)-3-Hydroxytetradecanoyl-[acyl-carrier protein] <=> trans-Tetradec-2-enoyl-[acp] + H2O (R04568, EC 4.2.1.59). Catalysed by 3-hydroxyacyl-[acyl-carrier-protein] dehydratase: fabZ.
24) trans-Tetradec-2-enoyl-[acp] <=> Tetradecanoyl-[acp]. Tetradecanoyl-[acp] + NAD+ <=> trans-Tetradec-2-enoyl-[acp] + NADH + H+ (R04966, EC 1.3.1.9). Catalysed by enoyl-[acyl-carrier protein] reductase I: fabI; enoyl-[acyl-carrier protein] reductase II: GN304_05230. Alternatively: Tetradecanoyl-[acp] + NADP+ <=> trans-Tetradec-2-enoyl-[acp] + NADPH + H+ (R04967, EC 1.3.1.10). Catalysed by enoyl-[acyl-carrier protein] reductase I: fabI.
25) Tetradecanoyl-[acp] + Malonyl-[acyl-carrier protein] => 3-Oxohexadecanoyl-[acp]. Tetradecanoyl-[acp] + Malonyl-[acyl-carrier protein] <=> 3-Oxohexadecanoyl-[acp] + CO2 + Acyl-carrier protein (R04968, EC 2.3.1.179, 2.3.1.41). Catalysed by 3-oxoacyl-[acyl-carrier-protein] synthase I: GN304_00895; 3-oxoacyl-[acyl-carrier-protein] synthase II: fabF.
26) 3-Oxohexadecanoyl-[acp] <=> (3R)-3-Hydroxypalmitoyl-[acyl-carrier protein]. (3R)-3-Hydroxypalmitoyl-[acyl-carrier protein] + NADP+ <=> 3-Oxohexadecanoyl-[acp] + NADPH + H+ (R04543, EC 1.1.1.100). Catalysed by 3-oxoacyl-[acyl-carrier protein] reductase: GN304_03590, fabG.
27) (3R)-3-Hydroxypalmitoyl-[acyl-carrier protein] <=> trans-Hexadec-2-enoyl-[acp]. (3R)-3-Hydroxypalmitoyl-[acyl-carrier protein] <=> trans-Hexadec-2-enoyl-[acp] + H2O (R04544, EC 4.2.1.59). Catalysed by 3-hydroxyacyl-[acyl-carrier-protein] dehydratase: fabZ.
28) trans-Hexadec-2-enoyl-[acp] <=> Hexadecanoyl-[acp]. Hexadecanoyl-[acp] + NAD+ <=> trans-Hexadec-2-enoyl-[acp] + NADH + H+ (R04969, EC 1.3.1.9). Catalysed by enoyl-[acyl-carrier protein] reductase I: fabI; enoyl-[acyl-carrier protein] reductase II: GN304_05230. Alternatively: Hexadecanoyl-[acp] + NADP+ <=> trans-Hexadec-2-enoyl-[acp] + NADPH + H+ (R04970, EC 1.3.1.10). Catalysed by enoyl-[acyl-carrier protein] reductase I: fabI.

Reaction sequence 2 (genes listed for only part of it):
1) Acetyl-CoA <=> Malonyl-CoA. ATP + Acetyl-CoA + HCO3- <=> ADP + Orthophosphate + Malonyl-CoA (R00742, EC 6.4.1.2). Catalysed by acetyl-CoA carboxylase, biotin carboxylase subunit: accC (GN304_02100); acetyl-CoA carboxylase carboxyl transferase subunit alpha: GN304_03120; acetyl-CoA carboxylase carboxyl transferase subunit beta: GN304_01245; acetyl-CoA carboxylase biotin carboxyl carrier protein: GN304_02095.
2) Malonyl-CoA => Malonyl-[acyl-carrier protein]. Malonyl-CoA + Acyl-carrier protein <=> CoA + Malonyl-[acyl-carrier protein] (R01626, EC 2.3.1.39). Catalysed by [acyl-carrier-protein] S-malonyltransferase: fabD (GN304_04790).
3) From the substrate of step 1: Acetyl-CoA => Acetyl-[acyl-carrier protein]. Reaction R01624. No gene is listed for this step.
4) Acetyl-[acyl-carrier protein] + Malonyl-[acyl-carrier protein] => Acetoacetyl-[acp]. Reaction R04355 (GN304_00895, fabF), as in step 1 of reaction sequence 1.
* Alternative to steps 3-4: Acetyl-CoA + Malonyl-[acyl-carrier protein] => Acetoacetyl-[acp]. Acetyl-CoA + Malonyl-[acyl-carrier protein] <=> Acetoacetyl-[acp] + CoA + CO2 (R10707, EC 2.3.1.180). Catalysed by 3-oxoacyl-[acyl-carrier-protein] synthase III: fabH (GN304_05495).

Further reactions:
* Acyl-[acyl-carrier protein] + Malonyl-[acyl-carrier protein] => 3-Oxoacyl-[acyl-carrier protein]. Acyl-[acyl-carrier protein] + Malonyl-[acyl-carrier protein] <=> 3-Oxoacyl-[acyl-carrier protein] + CO2 + Acyl-carrier protein (R02768, EC 2.3.1.179, 2.3.1.41). Catalysed by 3-oxoacyl-[acyl-carrier-protein] synthase I: GN304_00895; 3-oxoacyl-[acyl-carrier-protein] synthase II: fabF.
* 3-Oxoacyl-[acyl-carrier protein] <=> (3R)-3-Hydroxyacyl-[acyl-carrier protein]. (3R)-3-Hydroxyacyl-[acyl-carrier protein] + NADP+ <=> 3-Oxoacyl-[acyl-carrier protein] + NADPH + H+ (R02767, EC 1.1.1.100). Catalysed by 3-oxoacyl-[acyl-carrier protein] reductase: GN304_03590, fabG.
* (3R)-3-Hydroxyacyl-[acyl-carrier protein] <=> trans-2,3-Dehydroacyl-[acyl-carrier protein]. (3R)-3-Hydroxyacyl-[acyl-carrier protein] <=> trans-2,3-Dehydroacyl-[acyl-carrier protein] + H2O (R10208, EC 4.2.1.59). Catalysed by 3-hydroxyacyl-[acyl-carrier-protein] dehydratase: fabZ.
* trans-2,3-Dehydroacyl-[acyl-carrier protein] <=> Acyl-[acyl-carrier protein]. Acyl-[acyl-carrier protein] + NAD+ <=> trans-2,3-Dehydroacyl-[acyl-carrier protein] + NADH + H+ (R01403, EC 1.3.1.9). Catalysed by enoyl-[acyl-carrier protein] reductase I: fabI; enoyl-[acyl-carrier protein] reductase II: GN304_05230.
* trans-2,3-Dehydroacyl-[acyl-carrier protein] <=> Acyl-[acyl-carrier protein]. Acyl-[acyl-carrier protein] + NADP+ <=> trans-2,3-Dehydroacyl-[acyl-carrier protein] + NADPH + H+ (R01404, EC 1.3.1.10). Catalysed by enoyl-[acyl-carrier protein] reductase I: fabI.
* Hexadecanoyl-[acp] + Malonyl-[acyl-carrier protein] => 3-Oxostearoyl-[acp]. Hexadecanoyl-[acp] + Malonyl-[acyl-carrier protein] <=> 3-Oxostearoyl-[acp] + Acyl-carrier protein + CO2 (R07762, EC 2.3.1.179, 2.3.1.41). Catalysed by 3-oxoacyl-[acyl-carrier-protein] synthase I: GN304_00895; 3-oxoacyl-[acyl-carrier-protein] synthase II: fabF.
* 3-Oxostearoyl-[acp] <=> (3R)-3-Hydroxyoctadecanoyl-[acyl-carrier protein]. 3-Oxostearoyl-[acp] + NADPH + H+ <=> (3R)-3-Hydroxyoctadecanoyl-[acyl-carrier protein] + NADP+ (R07763, EC 1.1.1.100). Catalysed by 3-oxoacyl-[acyl-carrier protein] reductase: GN304_03590, fabG.
* (3R)-3-Hydroxyoctadecanoyl-[acyl-carrier protein] <=> (2E)-Octadecenoyl-[acp]. (3R)-3-Hydroxyoctadecanoyl-[acyl-carrier protein] <=> (2E)-Octadecenoyl-[acp] + H2O (R07764, EC 2.3.1.-, 4.2.1.-). Catalysed by 3-hydroxyacyl-[acyl-carrier-protein] dehydratase: fabZ.
* (2E)-Octadecenoyl-[acp] <=> Octadecanoyl-[acyl-carrier protein]. (2E)-Octadecenoyl-[acp] + NADH + H+ <=> Octadecanoyl-[acyl-carrier protein] + NAD+ (R07765, EC 1.3.1.9). Catalysed by enoyl-[acyl-carrier protein] reductase I: fabI; enoyl-[acyl-carrier protein] reductase II: GN304_05230.

Compounds on the reference map, across all species:
Acetyl-CoA; Malonyl-CoA; Palmitoyl-CoA; Acyl-[acyl-carrier protein]; Acyl-carrier protein; Hexadecanoic acid; Malonate; Long-chain fatty acid; 3-Oxoacyl-[acyl-carrier protein]; trans-2,3-Dehydroacyl-[acyl-carrier protein]; (9Z)-Octadecenoic acid; Oleoyl-[acyl-carrier protein]; Malonyl-[acyl-carrier protein]; (3R)-3-Hydroxyacyl-[acyl-carrier protein]; Octadecanoic acid; Decanoic acid; Dodecanoic acid; Long-chain acyl-CoA; Acetyl-[acyl-carrier protein]; Octadecanoyl-[acyl-carrier protein]; cis-Dec-3-enoyl-[acp]; But-2-enoyl-[acyl-carrier protein]; (3R)-3-Hydroxybutanoyl-[acyl-carrier protein]; (3R)-3-Hydroxydecanoyl-[acyl-carrier protein]; (3R)-3-Hydroxyoctanoyl-[acyl-carrier protein]; (3R)-3-Hydroxypalmitoyl-[acyl-carrier protein]; (3R)-3-Hydroxytetradecanoyl-[acyl-carrier protein]; Dodecanoyl-[acyl-carrier protein]; Acetoacetyl-[acp]; Butyryl-[acp]; 3-Oxohexanoyl-[acp]; (3R)-3-Hydroxyhexanoyl-[acyl-carrier protein]; trans-Hex-2-enoyl-[acp]; Hexanoyl-[acp]; 3-Oxooctanoyl-[acp]; trans-Oct-2-enoyl-[acp]; Octanoyl-[acp]; 3-Oxodecanoyl-[acp]; trans-Dec-2-enoyl-[acp]; Decanoyl-[acp]; 3-Oxododecanoyl-[acp]; (3R)-3-Hydroxydodecanoyl-[acyl-carrier protein]; trans-Dodec-2-enoyl-[acp]; 3-Oxotetradecanoyl-[acp]; trans-Tetradec-2-enoyl-[acp]; Tetradecanoyl-[acp]; 3-Oxohexadecanoyl-[acp]; trans-Hexadec-2-enoyl-[acp]; Hexadecanoyl-[acp]; Octanoic acid; Tetradecanoic acid; (9Z)-Hexadecenoic acid; 3-Oxostearoyl-[acp]; (3R)-3-Hydroxyoctadecanoyl-[acyl-carrier protein]; (2E)-Octadecenoyl-[acp]; Hexadecenoyl-[acyl-carrier protein]; Long-chain acyl-[acyl-carrier protein]; n-7 Unsaturated acyl-[acyl-carrier protein]

This pathway is Fatty acid biosynthesis - Bombella sp. ESL0368.
KEGG pathway bob00061
Class: Metabolism > Lipid metabolism

Modules complete in this genome:
* Fatty acid biosynthesis, initiation (M00082)
* Fatty acid biosynthesis, elongation (M00083)

Related pathways:
* Citrate cycle (TCA cycle); Glycerolipid metabolism; Glycerophospholipid metabolism; Pyruvate metabolism; Lipoic acid metabolism
